A KEGG organism pathway
Organism: Parasphaerochaeta coccoides (Prokaryotes > Bacteria > Spirochaetota > Parasphaerochaeta)
The steps and any description are KEGG's general ones. This genome's genes are matched to them by orthology.

## Reactions
  L-Leucine <=> 4-Methyl-2-oxopentanoate. L-Leucine + 2-Oxoglutarate <=> 4-Methyl-2-oxopentanoate + L-Glutamate (R01090, EC 2.6.1.42). Catalysed by branched-chain amino acid aminotransferase: Spico_1331, Spico_1617.
  4-Methyl-2-oxopentanoate + Thiamin diphosphate => 3-Methyl-1-hydroxybutyl-ThPP. 4-Methyl-2-oxopentanoate + Thiamin diphosphate <=> 3-Methyl-1-hydroxybutyl-ThPP + CO2 (R07601, EC 1.2.4.4). Catalysed by 2-oxoisovalerate dehydrogenase E1 component: Spico_1292, Spico_1651.
  3-Methyl-1-hydroxybutyl-ThPP + Enzyme N6-(lipoyl)lysine <=> [Dihydrolipoyllysine-residue (2-methylpropanoyl)transferase] S-(3-methylbutanoyl)dihydrolipoyllysine + Thiamin diphosphate (R07602, EC 1.2.4.4). Catalysed by 2-oxoisovalerate dehydrogenase E1 component: Spico_1292, Spico_1651.
  Enzyme N6-(dihydrolipoyl)lysine => Enzyme N6-(lipoyl)lysine. Enzyme N6-(dihydrolipoyl)lysine + NAD+ <=> Enzyme N6-(lipoyl)lysine + NADH + H+ (R07618, EC 1.8.1.4). Catalysed by dihydrolipoyl dehydrogenase: Spico_1652.
  3-Methyl-2-oxobutanoic acid + Thiamin diphosphate => 2-Methyl-1-hydroxypropyl-ThPP. 3-Methyl-2-oxobutanoic acid + Thiamin diphosphate <=> 2-Methyl-1-hydroxypropyl-ThPP + CO2 (R07599, EC 1.2.4.4). Catalysed by 2-oxoisovalerate dehydrogenase E1 component: Spico_1292, Spico_1651.
  2-Methyl-1-hydroxypropyl-ThPP + Enzyme N6-(lipoyl)lysine <=> [Dihydrolipoyllysine-residue (2-methylpropanoyl)transferase] S-(2-methylpropanoyl)dihydrolipoyllysine + Thiamin diphosphate (R07600, EC 1.2.4.4). Catalysed by 2-oxoisovalerate dehydrogenase E1 component: Spico_1292, Spico_1651.
  (S)-3-Methyl-2-oxopentanoic acid + Thiamin diphosphate => 2-Methyl-1-hydroxybutyl-ThPP. (S)-3-Methyl-2-oxopentanoic acid + Thiamin diphosphate <=> 2-Methyl-1-hydroxybutyl-ThPP + CO2 (R07603, EC 1.2.4.4). Catalysed by 2-oxoisovalerate dehydrogenase E1 component: Spico_1292, Spico_1651.
  Enzyme N6-(lipoyl)lysine + 2-Methyl-1-hydroxybutyl-ThPP => [Dihydrolipoyllysine-residue (2-methylpropanoyl)transferase] S-(2-methylbutanoyl)dihydrolipoyllysine + Thiamin diphosphate. 2-Methyl-1-hydroxybutyl-ThPP + Enzyme N6-(lipoyl)lysine <=> [Dihydrolipoyllysine-residue (2-methylpropanoyl)transferase] S-(2-methylbutanoyl)dihydrolipoyllysine + Thiamin diphosphate (R07604, EC 1.2.4.4). Catalysed by 2-oxoisovalerate dehydrogenase E1 component: Spico_1292, Spico_1651.
  (S)-Methylmalonate semialdehyde => Methylmalonate. (S)-Methylmalonate semialdehyde + NAD+ + H2O <=> Methylmalonate + NADH + H+ (R03869, EC 1.2.1.3). Catalysed by aldehyde dehydrogenase (NAD+): Spico_0892.
  L-Valine <=> 3-Methyl-2-oxobutanoic acid. L-Valine + 2-Oxoglutarate <=> 3-Methyl-2-oxobutanoic acid + L-Glutamate (R01214, EC 2.6.1.42). Catalysed by branched-chain amino acid aminotransferase: Spico_1331, Spico_1617.
  L-Isoleucine <=> (S)-3-Methyl-2-oxopentanoic acid. L-Isoleucine + 2-Oxoglutarate <=> (S)-3-Methyl-2-oxopentanoic acid + L-Glutamate (R02199, EC 2.6.1.42). Catalysed by branched-chain amino acid aminotransferase: Spico_1331, Spico_1617.

## Compounds on the reference map, across all species
Acetyl-CoA; Thiamin diphosphate; Succinyl-CoA; Propanoyl-CoA; L-Leucine; 3-Methyl-2-oxobutanoic acid; Acetoacetate; L-Valine; 4-Methyl-2-oxopentanoate; Acetoacetyl-CoA; 2-Methyl-3-oxopropanoate; (S)-3-Hydroxy-3-methylglutaryl-CoA; L-Isoleucine; 2-Methylpropanoyl-CoA; (S)-3-Methyl-2-oxopentanoic acid; (S)-Methylmalonyl-CoA; (R)-3-Amino-2-methylpropanoate; (R)-Methylmalonyl-CoA; Methylmalonate; 3-Methylbutanoyl-CoA; 3-Methylcrotonyl-CoA; 3-Methylglutaconyl-CoA; L-3-Aminoisobutanoate; 2-Methylacetoacetyl-CoA; 2-Methylbut-2-enoyl-CoA; 2-Methylprop-2-enoyl-CoA; (2S,3S)-3-Hydroxy-2-methylbutanoyl-CoA; Branched chain fatty acid; 3-Hydroxyisovaleryl-CoA; (S)-3-Hydroxyisobutyryl-CoA; (S)-3-Hydroxyisobutyrate; (S)-Methylmalonate semialdehyde; Enzyme N6-(lipoyl)lysine; Enzyme N6-(dihydrolipoyl)lysine; 3-Methyl-1-hydroxybutyl-ThPP; [Dihydrolipoyllysine-residue (2-methylpropanoyl)transferase] S-(3-methylbutanoyl)dihydrolipoyllysine; 2-Methyl-1-hydroxypropyl-ThPP; [Dihydrolipoyllysine-residue (2-methylpropanoyl)transferase] S-(2-methylpropanoyl)dihydrolipoyllysine; 2-Methyl-1-hydroxybutyl-ThPP; [Dihydrolipoyllysine-residue (2-methylpropanoyl)transferase] S-(2-methylbutanoyl)dihydrolipoyllysine; (S)-2-Methylbutanoyl-CoA; 3-Hydroxyisovalerate

Name of this pathway: Valine, leucine and isoleucine degradation - Parasphaerochaeta coccoides
KEGG pathway scc00280
Class: Metabolism > Amino acid metabolism

## Related pathways
  Citrate cycle (TCA cycle); Pyrimidine metabolism; Valine, leucine and isoleucine biosynthesis; Propanoate metabolism; Terpenoid backbone biosynthesis
